Organism: Mus musculus
Source: Rat Genome Database disease ontology annotations
Evidence codes: ISO sequence orthology

Genes annotated directly (18):
- Arl16 (ADP-ribosylation factor-like 16): ISO from ClinVar PMID:26508570
- B3gnt6 (UDP-GlcNAc:betaGal beta-1,3-N-acetylglucosaminyltransferase 6): ISO from ClinVar PMID:26508570
- Frem2 (Fras1 related extracellular matrix protein 2): ISO from ClinVar PMID:26508570
- Gpr153 (G protein-coupled receptor 153): ISO from ClinVar PMID:26508570
- Gtf2ird1 (general transcription factor II I repeat domain-containing 1): ISO from ClinVar PMID:26508570
- Hspg2 (perlecan (heparan sulfate proteoglycan 2)): ISO from ClinVar PMID:26508570
- Mest (mesoderm specific transcript): ISO from ClinVar PMID:26508570
- Nlrp12 (NLR family, pyrin domain containing 12): ISO from ClinVar PMID:26508570
- Pdzrn3 (PDZ domain containing RING finger 3): ISO from ClinVar PMID:26508570
- Pisd (phosphatidylserine decarboxylase): ISO from ClinVar PMID:26508570
- Plxna3 (plexin A3): ISO from ClinVar PMID:26508570
- Ppp1r13b (protein phosphatase 1, regulatory subunit 13B): ISO from ClinVar PMID:26508570
- Ptgis (prostaglandin I2 (prostacyclin) synthase): ISO from ClinVar PMID:26508570
- Rela (Rela proto-oncogene, NFKB subunit): ISO from ClinVar PMID:26508570
- Ryr2 (ryanodine receptor 2, cardiac): ISO from ClinVar PMID:26508570
- Sez6 (seizure related gene 6): ISO from ClinVar PMID:26508570
- Stac2 (SH3 and cysteine rich domain 2): ISO from ClinVar PMID:26508570
- Ttbk1 (tau tubulin kinase 1): ISO from ClinVar PMID:26508570

Disease: Childhood Schizophrenia
An obsolete concept, historically used for childhood mental disorders thought to be a form of schizophrenia. It was in earlier versions of DSM but is now included within the broad concept of PERVASIVE DEVELOPMENT DISORDERS.
Identifier: DOID:9007491
Synonyms: Childhood-Onset Schizophrenia
Parent terms: is a Neurodevelopmental Disorders
